Organism: Homo sapiens

Components:
1. FAABTP (Transmembrane protein 19, UniProt Q96HH6)
2. OPA3 (Optic atrophy 3 protein, UniProt Q9H6K4)
3. PCDHB1 (Protocadherin beta-1, UniProt Q9Y5F3)
4. PCDHGB6 (Protocadherin gamma-B6, UniProt Q9Y5F9)

hu.MAP: huMAP3_11648.1
Evidence: machine learning method evidence used in automatic assertion (ECO:0008004)

Complex: Predicted complex FAABTP-OPA3-PCDHB1-PCDHGB6
Complex Portal accession: CPX-17476